MapMan bin: Solute transport > primary active transport > V-type ATPase complex > peripheral V1 subcomplex > subunit G
Species: Eucalyptus grandis
Database: MapMan bin assignment (PLAZA 5.0)
Identifier: 24.1.1.2.7
Parent bin: Solute transport > primary active transport > V-type ATPase complex > peripheral V1 subcomplex

Genes assigned to this bin (4):
- LOC104421793 (V-type proton ATPase subunit G 1)
- LOC104423594 (uncharacterized LOC104423594)
- LOC104426555 (V-type proton ATPase subunit G1)
- LOC104452284 (V-type proton ATPase subunit G 1)
